Organism: Mus musculus (translated from human by orthology)

Regulation collected from pathway and interaction resources:
- Binding partners, no direction known: Ckmt1 [HuRI, IntAct; PMID 32296183]

Target: Ocm
Identifier: P51879
Protein name: Oncomodulin